A KEGG organism pathway
Organism: Bacillus nitratireducens (Prokaryotes > Bacteria > Bacilli > Bacillus)
The steps and any description are KEGG's general ones. This genome's genes are matched to them by orthology.

[Reaction sequence 1 (genes listed for only part of it)]
1. L-Lysine => Cadaverine. Reaction R00462. No gene is listed for this step.
2. Cadaverine => 5-Aminopentanal. Cadaverine + 2-Oxoglutarate <=> 5-Aminopentanal + L-Glutamate (R12214, EC 2.6.1.82). Catalysed by putrescine aminotransferase: GSN03_06885.
3. 5-Aminopentanal => 5-Aminopentanoate. Reaction R12215. No gene is listed for this step.
4. 5-Aminopentanoate <=> 5-Oxopentanoate. 5-Aminopentanoate + 2-Oxoglutarate <=> 5-Oxopentanoate + L-Glutamate (R02274, EC 2.6.1.48). Catalysed by 4-aminobutyrate aminotransferase / (S)-3-amino-2-methylpropionate transaminase / 5-aminovalerate transaminase: gabT (GSN03_01775).
5. 5-Oxopentanoate <=> Glutarate. 5-Oxopentanoate + NAD+ + H2O <=> Glutarate + NADH + H+ (R02401, EC 1.2.1.20). Catalysed by succinate-semialdehyde dehydrogenase / glutarate-semialdehyde dehydrogenase: gabD (GSN03_01785).
6. Glutarate + 2-Oxoglutarate => (S)-2-Hydroxyglutarate + Succinate. Glutarate + 2-Oxoglutarate + Oxygen <=> (S)-2-Hydroxyglutarate + Succinate + CO2 (R12216, EC 1.14.11.64). Catalysed by glutarate dioxygenase: csiD (GSN03_04955).
7. (S)-2-Hydroxyglutarate => 2-Oxoglutarate. (S)-2-Hydroxyglutarate + Quinone <=> 2-Oxoglutarate + Hydroquinone (R12217, EC 1.1.5.13). Catalysed by (S)-2-hydroxyglutarate dehydrogenase: lhgO (GSN03_04960).

[Further reactions]
- Acetoacetyl-CoA => Acetyl-CoA. 2 Acetyl-CoA <=> CoA + Acetoacetyl-CoA (R00238, EC 2.3.1.9). Catalysed by acetyl-CoA C-acetyltransferase: GSN03_17090, GSN03_19055, GSN03_25620.
- L-Lysine <=> D-Lysine (R00460, EC 5.1.1.10). Catalysed by amino-acid racemase: GSN03_10665, GSN03_22630.
- [Dihydrolipoyllysine-residue succinyltransferase] S-glutaryldihydrolipoyllysine => Glutaryl-CoA. Glutaryl-CoA + Enzyme N6-(dihydrolipoyl)lysine <=> CoA + [Dihydrolipoyllysine-residue succinyltransferase] S-glutaryldihydrolipoyllysine (R02571, EC 2.3.1.61). Catalysed by 2-oxoglutarate dehydrogenase E2 component (dihydrolipoamide succinyltransferase): odhB (GSN03_06410).
- Enzyme N6-(dihydrolipoyl)lysine => Enzyme N6-(lipoyl)lysine. Enzyme N6-(dihydrolipoyl)lysine + NAD+ <=> Enzyme N6-(lipoyl)lysine + NADH + H+ (R07618, EC 1.8.1.4). Catalysed by dihydrolipoyl dehydrogenase: lpdA (GSN03_18780), lpdA (GSN03_19765).
- L-Lysine <=> (3S)-3,6-Diaminohexanoate (R00461, EC 5.4.3.2). Catalysed by lysine 2,3-aminomutase: ablA (GSN03_11035).
- Acetoacetate + Butanoyl-CoA => Acetoacetyl-CoA. Butanoyl-CoA + Acetoacetate <=> Butanoic acid + Acetoacetyl-CoA (R01365, EC 2.8.3.9). Catalysed by acetate CoA/acetoacetate CoA-transferase alpha subunit: atoD (GSN03_11010); acetate CoA/acetoacetate CoA-transferase beta subunit: GSN03_11015.
- D-Lysine <=> 6-Amino-2-oxohexanoate. D-Lysine + 2-Oxo acid <=> 6-Amino-2-oxohexanoate + D-Amino acid (R02851, EC 2.6.1.21). Catalysed by D-alanine transaminase: dat (GSN03_10835), GSN03_24870.
- 4-Trimethylammoniobutanal => 4-Trimethylammoniobutanoate. 4-Trimethylammoniobutanal + NAD+ + H2O <=> 4-Trimethylammoniobutanoate + NADH + H+ (R03283, EC 1.2.1.3). Catalysed by aldehyde dehydrogenase (NAD+): GSN03_06520, GSN03_13660, dhaS (GSN03_16805), GSN03_27000.

The pathway described above: Lysine degradation - Bacillus nitratireducens
KEGG pathway bnt00310
Class: Metabolism > Amino acid metabolism
